IMP biosynthesis via de novo pathway in Flavobacterium hydrophilum

Class: Purine metabolism. Proteins placed by automatic annotation (unreviewed entries).

Sub-pathway: IMP from 5-formamido-1-(5-phospho-D-ribosyl)imidazole-4-carboxamide
Step 1 of 1: IMP cyclohydrolase (EC 3.5.4.10); phosphoribosylaminoimidazolecarboxamide formyltransferase (EC 2.1.2.3). Genes: purH (DMB68_11700, A0A2V4C1Z7)
  IMP + H2O = 5-formamido-1-(5-phospho-D-ribosyl)imidazole-4-carboxamide [RHEA:18445]
  (6R)-10-formyltetrahydrofolate + 5-amino-1-(5-phospho-beta-D-ribosyl)imidazole-4-carboxamide = 5-formamido-1-(5-phospho-D-ribosyl)imidazole-4-carboxamide + (6S)-5,6,7,8-tetrahydrofolate [RHEA:22192]

Sub-pathway: N(1)-(5-phospho-D-ribosyl)glycinamide from 5-phospho-alpha-D-ribose 1-diphosphate
Step 2 of 2: phosphoribosylamine--glycine ligase (EC 6.3.4.13). Genes: purD (DMB68_09490, A0A2V4C4U7)
  5-phospho-beta-D-ribosylamine + glycine + ATP = N(1)-(5-phospho-beta-D-ribosyl)glycinamide + ADP + phosphate + H(+) [RHEA:17453]

Sub-pathway: N(2)-formyl-N(1)-(5-phospho-D-ribosyl)glycinamide from N(1)-(5-phospho-D-ribosyl)glycinamide (10-formyl THF route)
Step 1 of 1: phosphoribosylglycinamide formyltransferase 1 (EC 2.1.2.2). Genes: purN (DMB68_10265, A0A2V4C1B2)
  N(1)-(5-phospho-beta-D-ribosyl)glycinamide + (6R)-10-formyltetrahydrofolate = N(2)-formyl-N(1)-(5-phospho-beta-D-ribosyl)glycinamide + (6S)-5,6,7,8-tetrahydrofolate + H(+) [RHEA:15053]

Sub-pathway: N(2)-formyl-N(1)-(5-phospho-D-ribosyl)glycinamide from N(1)-(5-phospho-D-ribosyl)glycinamide (formate route)
Step 1 of 1: phosphoribosylglycinamide formyltransferase 2 (EC 6.3.1.21). Genes: purT (DMB68_22460, A0A2V4BWF6)
  N(1)-(5-phospho-beta-D-ribosyl)glycinamide + formate + ATP = N(2)-formyl-N(1)-(5-phospho-beta-D-ribosyl)glycinamide + ADP + phosphate + H(+) [RHEA:24829]

Sub-pathway: 5-amino-1-(5-phospho-D-ribosyl)imidazole from N(2)-formyl-N(1)-(5-phospho-D-ribosyl)glycinamide
Step 1 of 2: phosphoribosylformylglycinamidine synthase (EC 6.3.5.3). Genes: purL (DMB68_01730, A0A2V4C4M4)
  N(2)-formyl-N(1)-(5-phospho-beta-D-ribosyl)glycinamide + L-glutamine + ATP + H2O = 2-formamido-N(1)-(5-O-phospho-beta-D-ribosyl)acetamidine + L-glutamate + ADP + phosphate + H(+) [RHEA:17129]
Step 2 of 2: phosphoribosylformylglycinamidine cyclo-ligase (EC 6.3.3.1). Genes: DMB68_18180 (A0A2V4C0W6)
  2-formamido-N(1)-(5-O-phospho-beta-D-ribosyl)acetamidine + ATP = 5-amino-1-(5-phospho-beta-D-ribosyl)imidazole + ADP + phosphate + H(+) [RHEA:23032]

Sub-pathway: 5-amino-1-(5-phospho-D-ribosyl)imidazole-4-carboxylate from 5-amino-1-(5-phospho-D-ribosyl)imidazole (N5-CAIR route)
Step 1 of 2: 5-(carboxyamino)imidazole ribonucleotide synthase (EC 6.3.4.18). Genes: purK (DMB68_16190, A0A2V4BYA0)
  5-amino-1-(5-phospho-beta-D-ribosyl)imidazole + hydrogencarbonate + ATP = 5-carboxyamino-1-(5-phospho-D-ribosyl)imidazole + ADP + phosphate + 2 H(+) [RHEA:19317]
Step 2 of 2: 5-(carboxyamino)imidazole ribonucleotide mutase (EC 5.4.99.18). Genes: purE (DMB68_16175, A0A2V4BY97)
  5-carboxyamino-1-(5-phospho-D-ribosyl)imidazole + H(+) = 5-amino-1-(5-phospho-D-ribosyl)imidazole-4-carboxylate [RHEA:13193]

Sub-pathway: 5-amino-1-(5-phospho-D-ribosyl)imidazole-4-carboxamide from 5-amino-1-(5-phospho-D-ribosyl)imidazole-4-carboxylate
Step 1 of 2: phosphoribosylaminoimidazolesuccinocarboxamide synthase (EC 6.3.2.6). Genes: purC (DMB68_20875, A0A2V4BXT6)
  5-amino-1-(5-phospho-D-ribosyl)imidazole-4-carboxylate + L-aspartate + ATP = (2S)-2-[5-amino-1-(5-phospho-beta-D-ribosyl)imidazole-4-carboxamido]succinate + ADP + phosphate + 2 H(+) [RHEA:22628]
Step 2 of 2: adenylosuccinate lyase (EC 4.3.2.2). Genes: DMB68_00325 (A0A2V4CIB7)
  N(6)-(1,2-dicarboxyethyl)-AMP = fumarate + AMP [RHEA:16853]
  (2S)-2-[5-amino-1-(5-phospho-beta-D-ribosyl)imidazole-4-carboxamido]succinate = 5-amino-1-(5-phospho-beta-D-ribosyl)imidazole-4-carboxamide + fumarate [RHEA:23920]

Sub-pathway: formate from 10-formyl-5,6,7,8-tetrahydrofolate
Step 1 of 1: formyltetrahydrofolate deformylase (EC 3.5.1.10). Genes: purU (DMB68_07775, A0A2V4C6N9)
  (6R)-10-formyltetrahydrofolate + H2O = (6S)-5,6,7,8-tetrahydrofolate + formate + H(+) [RHEA:19833]
